One subsystem of phaeogem Chordaria linearis, a genome-scale metabolic model of Chordaria linearis: 5 reactions and 12 genes.

1. beta-D-Glucose 6-phosphate ketol-isomerase
   α-D-glucose 6-phosphate <=> β-D-fructofuranose 6-phosphate  (cytosol)
   Genes: (C_linearis_contig2_4957_1) or (C_linearis_contig20_5061_1) or (C_linearis_contig38_9451_1) or (C_linearis_contig62_13529_1)

2. alpha-D-Glucose 1-phosphate 1,6-phosphomutase
   α-D-glucopyranose 1-phosphate <=> D-glucopyranose 6-phosphate  (cytosol)
   Genes: (C_linearis_contig27_6724_1) or (C_linearis_contig2_4729_1) or (C_linearis_contig11_1223_1) or (C_linearis_contig24_6169_1) or (C_linearis_contig50_11820_1) or (C_linearis_contig20_5123_1)

3. RXN-14372
   α-amylose => amylopectin  (cytosol)
   Genes: C_linearis_contig11_1375_1

4. ADP-glucose:1,4-alpha-D-glucan 4-alpha-D-glucosyltransferase
   ADP-α-D-glucose + a (1→4)-α-D-glucan <=> ADP + a (1→4)-α-D-glucan  (cytosol)
   Genes: C_linearis_contig36_9081_1

5. RXN-14371
   a (1→4)-α-D-glucan => a (1,6)-α-D-glucosyl-(1,4)-α-glucan  (cytosol)
   Genes: C_linearis_contig11_1375_1

Genes: C_linearis_contig36_9081_1, C_linearis_contig2_4957_1, C_linearis_contig20_5061_1, C_linearis_contig38_9451_1, C_linearis_contig62_13529_1, C_linearis_contig27_6724_1, C_linearis_contig2_4729_1, C_linearis_contig11_1223_1, C_linearis_contig24_6169_1, C_linearis_contig50_11820_1, C_linearis_contig20_5123_1, C_linearis_contig11_1375_1

Subsystem: starch biosynthesis